Polypeptide chain elongation in Paracoccus limosus

Class: Protein biosynthesis. Proteins placed by automatic annotation (unreviewed entries).

Other members. Genes: efp (GL279_02700, A0A844H1T0), efp (GL279_13200, A0A844HAD7)
